Molybdopterin biosynthesis in Hydrogenovibrio crunogenus

Class: Cofactor biosynthesis. Proteins placed by automatic annotation (unreviewed entries).

Member: molybdopterin synthase (EC 2.8.1.12). Genes: moaE (GHNINEIG_00151, A0A4P7NWT0)
  2 [molybdopterin-synthase sulfur-carrier protein]-C-terminal-Gly-aminoethanethioate + cyclic pyranopterin phosphate + H2O = molybdopterin + 2 [molybdopterin-synthase sulfur-carrier protein]-C-terminal Gly-Gly + 2 H(+) [RHEA:26333]
Member: molybdopterin adenylyltransferase (EC 2.7.7.75). Genes: mog (GHNINEIG_01645, A0A4P7P182)
  molybdopterin + ATP + H(+) = adenylyl-molybdopterin + diphosphate [RHEA:31331]
Member: molybdopterin molybdotransferase (EC 2.10.1.1). Genes: moeA_1 (GHNINEIG_00152, A0A4P7NX83), moeA_2 (GHNINEIG_01233, A0A4P7NZY9)
  adenylyl-molybdopterin + molybdate = Mo-molybdopterin + AMP + H(+) [RHEA:35047]
Member: GTP 3',8-cyclase (EC 4.1.99.22). Genes: moaA (GHNINEIG_00149, A0A4P7NXE1)
  GTP + AH2 + S-adenosyl-L-methionine = (8S)-3',8-cyclo-7,8-dihydroguanosine 5'-triphosphate + 5'-deoxyadenosine + L-methionine + A + H(+) [RHEA:49576]
Member: cyclic pyranopterin monophosphate synthase (EC 4.6.1.17). Genes: moaC (GHNINEIG_00153, A0A4P7NXB3)
  (8S)-3',8-cyclo-7,8-dihydroguanosine 5'-triphosphate = cyclic pyranopterin phosphate + diphosphate [RHEA:49580]
Other members. Genes: moaD (GHNINEIG_00150, A0A4P7NX03)
